Organism: Cannabis sativa

Inferred computationally, by protein orthology, from the curated rice pathway; names of forms and residue numbers follow that pathway's proteins.

Steps in order:

Reaction 1: Cyanate lyase
Inputs: HCO3- + cyanate + H+
Outputs: CO2 + carbamate
Location: cytosol
Enzyme or catalyst: LOC115722173, cyanate hydratase activity (EC 4.2.1.104)
Where:
  HCO3- = hydrogencarbonate
Next: step 2

Reaction 2: carbonic anhydrase
Inputs: CO2 + H2O
Outputs: HCO3-
Location: cytosol
Enzyme or catalyst: carbonate dehydratase, carbonate dehydratase activity (EC 4.2.1.1)
Where:
  carbonate dehydratase = any of evm.TU.10.144, evm.TU.03.902, Homologues of bifunctional monodehydroascorbate reductase and carbonic anhydrasenectarin-3 precursor (LOC_OS08G36630), Homologues of carbonic anhydrase (LOC_OS01G45274), Homologues of carbonic anhydrase (LOC_OS09G28910)
  Homologues of bifunctional monodehydroascorbate reductase and carbonic anhydrasenectarin-3 precursor (LOC_OS08G36630) = any of evm.TU.03.905, evm.TU.03.902, evm.TU.03.906
  Homologues of carbonic anhydrase (LOC_OS01G45274) = any of evm.TU.03.331, evm.TU.03.325, LOC115701247, evm.TU.03.323, evm.TU.03.330
  Homologues of carbonic anhydrase (LOC_OS09G28910) = any of evm.TU.06.269, LOC115715579

Participating genes (12): LOC115701247, LOC115715579, LOC115722173, evm.TU.03.323, evm.TU.03.325, evm.TU.03.330, evm.TU.03.331, evm.TU.03.902, evm.TU.03.905, evm.TU.03.906, evm.TU.06.269, evm.TU.10.144

These steps make up the pathway: Cyanate degradation
Plant Reactome R-CSC-1119586; GO: cyanate catabolic process (GO:0009440)

Part of: Inorganic nutrients metabolism